Pathway: Pentose and glucuronate interconversions - Crateriforma spongiae
KEGG pathway cspn00040
Organism: Crateriforma spongiae (Prokaryotes > Bacteria > Planctomycetota > Crateriforma)
Genes are placed on KEGG's reference pathway by orthology. The organism may not use every step.
Only part of this genome's gene assignments is listed here.
Class: Metabolism > Carbohydrate metabolism

[Reactions]
D-Xylulose <=> D-Xylulose 5-phosphate. ATP + D-Xylulose <=> ADP + D-Xylulose 5-phosphate (R01639, EC 2.7.1.17). Catalysed by xylulokinase: xylB (ACLV6H_15000).
L-Xylulose <=> L-Xylulose 1-phosphate. ATP + L-Xylulose <=> ADP + L-Xylulose 1-phosphate (R01902, EC 2.7.1.5). Catalysed by rhamnulokinase: ACLV6H_23640.
2-Dehydro-3-deoxy-D-xylonate => 2,5-Dioxopentanoate. 2-Dehydro-3-deoxy-D-xylonate <=> 2,5-Dioxopentanoate + H2O (R09186, EC 4.2.1.141). Catalysed by 2-dehydro-3-deoxy-D-arabinonate dehydratase: ACLV6H_19625.
L-Arabinose <=> L-Ribulose (R01761, EC 5.3.1.4). Catalysed by L-arabinose isomerase: araA (ACLV6H_06300).
L-Ribulose 5-phosphate <=> D-Xylulose 5-phosphate (R05850, EC 5.1.3.4). Catalysed by L-ribulose-5-phosphate 4-epimerase: araD (ACLV6H_06305).
